A KEGG organism pathway
Organism: Ciona intestinalis (yellow sea squirt) (Eukaryotes > Animals > other Chordates > Tunicates)
Genes are placed on KEGG's reference pathway by orthology. The organism may not use every step.

Reactions:
3-Methyl-2-oxobutanoic acid => L-Valine. L-Valine + 2-Oxoglutarate <=> 3-Methyl-2-oxobutanoic acid + L-Glutamate (R01214, EC 2.6.1.42). Catalysed by branched-chain amino acid aminotransferase: 100183647.
(S)-3-Methyl-2-oxopentanoic acid => L-Isoleucine. L-Isoleucine + 2-Oxoglutarate <=> (S)-3-Methyl-2-oxopentanoic acid + L-Glutamate (R02199, EC 2.6.1.42). Catalysed by branched-chain amino acid aminotransferase: 100183647.
L-Threonine => 2-Oxobutanoate. L-Threonine <=> 2-Oxobutanoate + Ammonia (R00996, EC 4.3.1.19). Catalysed by threonine dehydratase: 100178137; L-serine/L-threonine ammonia-lyase: 100176342.
L-Leucine <=> 4-Methyl-2-oxopentanoate. L-Leucine + 2-Oxoglutarate <=> 4-Methyl-2-oxopentanoate + L-Glutamate (R01090, EC 2.6.1.42). Catalysed by branched-chain amino acid aminotransferase: 100183647.

Name of this pathway: Valine, leucine and isoleucine biosynthesis - Ciona intestinalis (yellow sea squirt)
KEGG pathway cin00290
Class: Metabolism > Amino acid metabolism
